Path2Models BMID000000141476: Carotenoid biosynthesis
Organism: cyanobacterium UCYN-A
15 reactions and 6 genes.
The model assigns no subsystems; reactions are grouped by the KEGG pathway of their KEGG reaction, so a group may be only a fragment of its pathway. Arrows are two-way because the pipeline did not curate directions.

- (2'S)-Deoxymyxol 2'-(2,4-di-O-methyl-alpha-L-fucoside) <-> myxol-2'-dimethyl-fucoside in the intracellular. R07554 (EC 1.14.13.-), encoded by UCYN_03310. KEGG R07554.
- (2'S)-Deoxymyxol 2'-alpha-L-fucoside <-> myxol-2' fucoside in the intracellular. R07556 (EC 1.14.13.-), encoded by UCYN_03310. KEGG R07556.
- 2 Geranylgeranyl diphosphate <-> diphosphate(3-) + (1R,2R,3R)-prephytoene diphosphate in the intracellular. Geranylgeranyl-diphosphate:geranylgeranyl-diphosphate geranylgeranyltransferase (EC 2.5.1.32, 2.5.1.99), encoded by UCYN_01090. KEGG R02065.
- diphosphate(3-) + 15-cis-phytoene <-> (1R,2R,3R)-prephytoene diphosphate in the intracellular. prephytoene diphosphate:geranylgeranyl-diphosphate geranylgeranyltransferase (EC 2.5.1.32), encoded by UCYN_01090. KEGG R04218.
- diphosphate(3-) + all-trans-phytoene <-> (1R,2R,3R)-prephytoene diphosphate in the intracellular. prephytoene diphosphate:geranylgeranyl-diphosphate geranylgeranyltransferase (EC 2.5.1.32, 2.5.1.99), encoded by UCYN_01090 or MetaCyc_GI71_101_MONOMER. KEGG R07270.
- 2 Farnesyl diphosphate <-> diphosphate(3-) + presqualene diphosphate in the intracellular. farnesyl-diphosphate:farnesyl-diphosphate farnesyltransferase (EC 2.5.1.-, 2.5.1.103, 2.5.1.21, 2.5.1.96), encoded by UCYN_07200. KEGG R00702.
- H2O + zeaxanthin + NAD(+) <-> H(+) + NADH(2-) + beta-cryptoxanthin + dioxygen in the intracellular. beta-cryptoxanthin,NADH:oxygen 3'-oxidoreductase (EC 1.14.13.129), encoded by UCYN_03310. KEGG R07559.
- beta-cryptoxanthin + H2O + NAD(+) <-> H(+) + NADH(2-) + dioxygen + all-trans-beta-carotene in the intracellular. beta-carotene,NADH:oxygen 3-oxidoreductase (EC 1.14.13.129), encoded by UCYN_03310. KEGG R07558.
- H2O + 3'-hydroxyechinenone + NAD(+) <-> H(+) + NADH(2-) + echinenone + dioxygen in the intracellular. echinenone,NADH:oxygen 3'-oxidoreductase (EC 1.14.13.129), encoded by UCYN_03310. KEGG R07561.
- H2O + NAD(+) + zeinoxanthin <-> H(+) + NADH(2-) + alpha-carotene + dioxygen in the intracellular. alpha-carotene,NADH:oxygen 3-oxidoreductase (EC 1.14.13.129), encoded by UCYN_03310. KEGG R07530.
- all-trans-zeta-carotene + AH2 <-> all-trans-phytofluene + an oxidized electron acceptor in the intracellular. 15-cis-phytoene:acceptor oxidoreductase (EC 1.3.5.5, 1.3.99.-, 1.3.99.28, 1.3.99.29, 1.3.99.30, 1.3.99.31), encoded by UCYN_01070 or MetaCyc_GI71_99_MONOMER. KEGG R04787.
- all-trans-phytofluene + AH2 <-> all-trans-phytoene + an oxidized electron acceptor in the intracellular. 15-cis-phytoene:plastoquinone oxidoreductase (EC 1.3.5.5), encoded by UCYN_01070. KEGG R04786.
- 15-cis-phytoene + an oxidized electron acceptor <-> all-trans-phytofluene + AH2 in the intracellular. 15-cis-phytoene:acceptor oxidoreductase (EC 1.3.99.-, 1.3.99.28, 1.3.99.29, 1.3.99.30, 1.3.99.31), encoded by MetaCyc_GI71_99_MONOMER. KEGG R09692.
- 15-cis-phytoene + Plastoquinone <-> 15,9'-di-cis-phytofluene + Plastoquinol in the intracellular. 15-cis-phytoene:plastoquinone oxidoreductase (EC 1.3.5.5), encoded by UCYN_01070. KEGG R09653.
- 9,9',15-tri-cis-zeta-carotene + Plastoquinol <-> 15,9'-di-cis-phytofluene + Plastoquinone in the intracellular. 15,9'-dicis-phytofluene:plastoquinone oxidoreductase (EC 1.3.5.5), encoded by UCYN_01070. KEGG R09654.

Genes: UCYN_03310, UCYN_01070, MetaCyc_GI71_99_MONOMER, UCYN_01090, MetaCyc_GI71_101_MONOMER, UCYN_07200